# Nucleotide excision repair - Thermococcus paralvinellae
KEGG pathway ths03420
Organism: Thermococcus paralvinellae (Prokaryotes > Archaea > Methanobacteriota > Thermococcus)
Genes are placed on KEGG's reference pathway by orthology. The organism may not use every step.
Class: Genetic Information Processing > Replication and repair

[Genes]
- TES1_1193: ERCC2/XPD/Rad3-related DNA repair helicase [K10844; EC 5.6.2.3]
- TES1_0412: DNA polymerase sliding clamp protein [K04802]
- TES1_1910: ATP-dependent DNA ligase [K10747; EC 6.5.1.1, 6.5.1.6, 6.5.1.7]
